Glycine, serine and threonine metabolism - Rhodocytophaga rosea
KEGG pathway rhoz00260
Organism: Rhodocytophaga rosea (Prokaryotes > Bacteria > Bacteroidota > Rhodocytophaga)
Projected from a reference pathway through KEGG orthologs, so not all of it need apply to this organism.
Class: Metabolism > Amino acid metabolism

[Threonine biosynthesis, aspartate => homoserine => threonine (module M00018, complete in this genome)]
Step 1: L-Aspartate => 4-Phospho-L-aspartate. ATP + L-Aspartate <=> ADP + 4-Phospho-L-aspartate (R00480, EC 2.7.2.4). Catalysed by aspartate kinase: GXP67_05010, GXP67_21905; bifunctional aspartokinase / homoserine dehydrogenase 1: thrA (GXP67_32330).
Step 2: 4-Phospho-L-aspartate => L-Aspartate 4-semialdehyde. L-Aspartate 4-semialdehyde + Orthophosphate + NADP+ <=> 4-Phospho-L-aspartate + NADPH + H+ (R02291, EC 1.2.1.11). Catalysed by aspartate-semialdehyde dehydrogenase: GXP67_09565.
Step 3: L-Aspartate 4-semialdehyde <=> L-Homoserine. L-Homoserine + NAD+ <=> L-Aspartate 4-semialdehyde + NADH + H+ (R01773, EC 1.1.1.3). Catalysed by homoserine dehydrogenase: GXP67_27360; bifunctional aspartokinase / homoserine dehydrogenase 1: thrA. Alternatively: L-Homoserine + NADP+ <=> L-Aspartate 4-semialdehyde + NADPH + H+ (R01775, EC 1.1.1.3). Catalysed by homoserine dehydrogenase: GXP67_27360; bifunctional aspartokinase / homoserine dehydrogenase 1: thrA.
Step 4: L-Homoserine => O-Phospho-L-homoserine. ATP + L-Homoserine <=> ADP + O-Phospho-L-homoserine (R01771, EC 2.7.1.39). Catalysed by homoserine kinase: GXP67_32335.
Step 5: O-Phospho-L-homoserine => L-Threonine. O-Phospho-L-homoserine + H2O <=> L-Threonine + Orthophosphate (R01466, EC 4.2.3.1). Catalysed by threonine synthase: GXP67_19875, thrC (GXP67_32340).

[Glycine cleavage system (module M00621, complete in this genome)]
Step 1: Glycine + Lipoylprotein <=> [Protein]-S8-aminomethyldihydrolipoyllysine + CO2 (R03425, EC 1.4.4.2). Catalysed by glycine cleavage system P protein (glycine dehydrogenase): gcvP (GXP67_28250).
Step 2: [Protein]-S8-aminomethyldihydrolipoyllysine + Tetrahydrofolate <=> Dihydrolipoylprotein + 5,10-Methylenetetrahydrofolate + Ammonia (R04125, EC 2.1.2.10). Catalysed by glycine cleavage system T protein (aminomethyltransferase): gcvT (GXP67_33455).
Step 3: Dihydrolipoylprotein => Lipoylprotein. Dihydrolipoylprotein + NAD+ <=> Lipoylprotein + NADH + H+ (R03815, EC 1.8.1.4). Catalysed by dihydrolipoyl dehydrogenase: lpdA (GXP67_19760).
Step 4: From the substrate of step 2: Glycine + Tetrahydrofolate => Ammonia + 5,10-Methylenetetrahydrofolate. Glycine + Tetrahydrofolate + NAD+ <=> 5,10-Methylenetetrahydrofolate + Ammonia + CO2 + NADH + H+ (R01221, EC 1.4.1.27). Catalysed by glycine cleavage system P protein (glycine dehydrogenase): gcvP; dihydrolipoyl dehydrogenase: lpdA; glycine cleavage system T protein (aminomethyltransferase): gcvT; glycine cleavage system H protein: gcvH (GXP67_21915).

[Cysteine biosynthesis, homocysteine + serine => cysteine (module M00338, complete in this genome)]
Step 1: L-Serine + L-Homocysteine => L-Cystathionine. L-Serine + L-Homocysteine <=> L-Cystathionine + H2O (R01290, EC 4.2.1.22). Catalysed by cystathionine beta-synthase: GXP67_29360.
Step 2: L-Cystathionine <=> L-Cysteine. L-Cystathionine + H2O <=> L-Cysteine + Ammonia + 2-Oxobutanoate (R01001, EC 4.4.1.1). Catalysed by cystathionine gamma-lyase: GXP67_16385; cystathionine gamma-lyase / homocysteine desulfhydrase: GXP67_11625.

[Serine biosynthesis, glycerate-3P => serine (module M00020, partly present)]
Step 1: 3-Phospho-D-glycerate <=> 3-Phosphonooxypyruvate. 3-Phospho-D-glycerate + NAD+ <=> 3-Phosphonooxypyruvate + NADH + H+ (R01513, EC 1.1.1.95). Catalysed by D-3-phosphoglycerate dehydrogenase / 2-oxoglutarate reductase: serA (GXP67_08150), GXP67_26095.
Step 2: 3-Phosphonooxypyruvate <=> O-Phospho-L-serine. O-Phospho-L-serine + 2-Oxoglutarate <=> 3-Phosphonooxypyruvate + L-Glutamate (R04173, EC 2.6.1.52). Catalysed by phosphoserine aminotransferase: GXP67_08160, GXP67_25250.
Step 3: O-Phospho-L-serine => L-Serine. Reaction R00582. No gene is listed for this step.

[Further reactions]
- Glycine <=> L-Serine. 5,10-Methylenetetrahydrofolate + Glycine + H2O <=> Tetrahydrofolate + L-Serine (R00945, EC 2.1.2.1). Catalysed by glycine hydroxymethyltransferase: GXP67_17150.
- L-Serine => Pyruvate. L-Serine <=> Pyruvate + Ammonia (R00220, EC 4.3.1.17, 4.3.1.19). Catalysed by L-serine dehydratase: sdaAB (GXP67_23895); threonine dehydratase: ilvA (GXP67_35415).
- Glycine <=> L-2-Amino-3-oxobutanoic acid. Acetyl-CoA + Glycine <=> CoA + L-2-Amino-3-oxobutanoic acid (R00371, EC 2.3.1.29). Catalysed by glycine C-acetyltransferase: GXP67_03595, kbl (GXP67_34215).
- Aminoacetone => Methylglyoxal. Aminoacetone + H2O + Oxygen <=> Methylglyoxal + Ammonia + Hydrogen peroxide (R02529, EC 1.4.3.4). Catalysed by monoamine oxidase: GXP67_18965, GXP67_21255, GXP67_28965, GXP67_35055.
- L-Allothreonine => L-2-Amino-3-oxobutanoic acid. L-Allothreonine + NADP+ <=> L-2-Amino-3-oxobutanoic acid + NADPH + H+ (R10851, EC 1.1.1.381). Catalysed by 3-hydroxy acid dehydrogenase / malonic semialdehyde reductase: GXP67_17890.
- L-Threonine => 2-Oxobutanoate. L-Threonine <=> 2-Oxobutanoate + Ammonia (R00996, EC 4.3.1.19). Catalysed by threonine dehydratase: ilvA.
- L-Serine => L-Cysteine. L-Serine + Hydrogen sulfide <=> L-Cysteine + H2O (R00891, EC 4.2.1.22). Catalysed by cystathionine beta-synthase: GXP67_29360.
- L-Serine => Phosphatidylserine. CDP-diacylglycerol + L-Serine <=> CMP + Phosphatidylserine (R01800, EC 2.7.8.8). Catalysed by CDP-diacylglycerol---serine O-phosphatidyltransferase: pssA (GXP67_13630).
- L-Serine => L-Tryptophan. L-Serine + Indoleglycerol phosphate <=> L-Tryptophan + D-Glyceraldehyde 3-phosphate + H2O (R02722, EC 4.2.1.20). Catalysed by tryptophan synthase alpha chain: GXP67_09630; tryptophan synthase beta chain: trpB (GXP67_19430); tryptophan synthase beta chain: GXP67_19460.
- D-Glycerate => 2-Phospho-D-glycerate. D-Glycerate + ATP <=> 2-Phospho-D-glycerate + ADP (R08572, EC 2.7.1.165). Catalysed by glycerate 2-kinase: GXP67_17505.
- 2-Phospho-D-glycerate <=> 3-Phospho-D-glycerate (R01518, EC 5.4.2.12). Catalysed by 2,3-bisphosphoglycerate-independent phosphoglycerate mutase: GXP67_08490.

[Modules complete in this genome]
- Cysteine biosynthesis, homocysteine + serine => cysteine (M00338)
- Threonine biosynthesis, aspartate => homoserine => threonine (M00018)
- Glycine cleavage system (M00621)
